Organism: Salipiger pallidus. Proteins placed by automatic annotation (unreviewed entries).

Sub-pathway: FAD from FMN
Step 1 of 1: FAD synthase (EC 2.7.7.2); riboflavin kinase (EC 2.7.1.26). Genes: ribF (GCM10011415_18830, A0A8J2ZJH0)
  FMN + ATP + H(+) = FAD + diphosphate [RHEA:17237]
  riboflavin + ATP = FMN + ADP + H(+) [RHEA:14357]

Pathway: FAD biosynthesis (cofactor biosynthesis) in Salipiger pallidus.
